L-phenylalanine biosynthesis in Cohnella fermenti

Class: Amino-acid biosynthesis. Proteins placed by automatic annotation (unreviewed entries).

Sub-pathway: phenylpyruvate from prephenate
Step 1 of 1: prephenate dehydratase (EC 4.2.1.51). Genes: pheA (E6C55_03790, A0A4V3WGD3)
  prephenate + H(+) = 3-phenylpyruvate + CO2 + H2O [RHEA:21648]
